One subsystem of EMBL GEMs Lysobacter defluvii IMMIB APB 9 DSM 18482, a genome-scale metabolic model of Lysobacter defluvii IMMIB APB 9 DSM 18482: 6 reactions and 3 genes.
The model file names no subsystems; reactions are grouped by the subsystem or pathway that their identifiers have in BiGG, VMH, KEGG or MetaCyc, so a group may be only a fragment of its pathway.

- Acetyl-CoA + Decanoyl CoA <-> 3-Oxododecanoyl-CoA + CoA in the cytosol. Acetyl CoA C acyltransferase  decanoyl CoA (EC 2.3.1.16), encoded by WP_027068920.1.
- Acetyl-CoA + Dodecanoyl CoA n C120CoA <-> 3-Oxotetradecanoyl-CoA + CoA in the cytosol. Acetyl CoA C acyltransferase  dodecanoyl CoA, encoded by WP_027068920.1.
- O2 + 2 2-Methylbutanoyl-CoA -> 2 H2O + 2 Trans-2-Methylbut-2-enoyl-CoA in the cytosol. Acyl CoA dehydrogenase  2 methylbutnoyl CoA (EC 1.3.99.2), encoded by WP_027068787.1.
- NAD+ + Decanoyl CoA <-> Trans-Dec-2-enoyl-CoA + H+ + NADH in the cytosol. Acyl CoA dehydrogenase  decanoyl CoA (EC 1.1.1, 1.3.99.3), encoded by WP_027068787.1.
- NAD+ + Dodecanoyl CoA n C120CoA <-> H+ + NADH + Trans Dodec 2 enoyl CoA in the cytosol. Acyl CoA dehydrogenase  dodecanoyl CoA, encoded by WP_027068787.1.
- NAD+ + 3-Hydroxy-2-methylpropanoate -> H+ + NADH + S Methylmalonate semialdehyde in the cytosol. 3 hydroxyacyl CoA dehydrogenase, encoded by WP_027068919.1.

Genes: WP_027068920.1, WP_027068787.1, WP_027068919.1

Subsystem: Lipids